AGORA2 Ruminococcus lactaris ATCC 29176: Fatty acid synthesis
Organism: Ruminococcus lactaris ATCC 29176
78 reactions and 8 genes.

- H+ + Malonyl-[acyl-carrier protein] + Octanoyl-ACP (n-C8:0ACP) => 3-Oxodecanoyl-[acyl-carrier protein] + acyl carrier protein + CO2 in the cytosol. 3-oxoacyl-[acyl-carrier-protein] synthase (n-C10:0) (EC 2.3.1.41), encoded by 471875.6.peg.2422 and 471875.6.peg.2427.
- 3-Oxodecanoyl-[acyl-carrier protein] + H+ + NADPH <=> (R)-3-Hydroxydecanoyl-[acyl-carrier protein] + NADP+ in the cytosol. 3-oxoacyl-[acyl-carrier-protein] reductase (n-C10:0) (EC 1.1.1.100), encoded by 471875.6.peg.1311 or (471875.6.peg.2017 and 471875.6.peg.2426) or 471875.6.peg.280 or 471875.6.peg.286.
- (R)-3-Hydroxydecanoyl-[acyl-carrier protein] => H2O + trans-Dec-2-enoyl-[acyl-carrier protein] in the cytosol. 3-hydroxyacyl-[acyl-carrier-protein] dehydratase (n-C10:0) (EC 4.2.1.59), encoded by 471875.6.peg.2429.
- 10-methyl-undecanoyl-ACP + H+ + Malonyl-[acyl-carrier protein] => 12-methyl-3-oxo-tridecanoyl-ACP + acyl carrier protein + CO2 in the cytosol. 10-methyl-undecanoyl-ACPmalonyl-[acyl-carrier-protein] C-acyltransferase (decarboxylating) (EC 2.3.1.41), encoded by 471875.6.peg.2422 and 471875.6.peg.2427.
- 12-methyl-3-oxo-tridecanoyl-ACP + H+ + NADPH <=> 12-methyl-3-hydroxy-tridecanoyl-ACP + NADP+ in the cytosol. 12-methyl-3-oxo-tridecanoyl-ACPNADP+ oxidoreductase (EC 1.1.1.100), encoded by 471875.6.peg.1311 or (471875.6.peg.2017 and 471875.6.peg.2426) or 471875.6.peg.280 or 471875.6.peg.286.
- 12-methyl-3-hydroxy-tridecanoyl-ACP => 12-methyl-trans-tridec-2-enoyl-ACP + H2O in the cytosol. 12-methyl-3-hydroxy-tridecanoyl-ACP hydro-lyase (EC 4.2.1.59), encoded by 471875.6.peg.2429.
- 10-methyl-dodecanoyl-ACP + H+ + Malonyl-[acyl-carrier protein] => 12-methyl-3-oxo-tetra-decanoyl-ACP + acyl carrier protein + CO2 in the cytosol. 10-methyl-dodecanoyl-ACPmalonyl-[acyl-carrier-protein] C-acyltransferase (decarboxylating) (EC 2.3.1.41), encoded by 471875.6.peg.2422 and 471875.6.peg.2427.
- 12-methyl-3-oxo-tetra-decanoyl-ACP + H+ + NADPH <=> 12-methyl-3-hydroxy-tetra-decanoyl-ACP + NADP+ in the cytosol. 12-methyl-3-oxo-tetra-decanoyl-ACPNADP+ oxidoreductase (EC 1.1.1.100), encoded by 471875.6.peg.1311 or (471875.6.peg.2017 and 471875.6.peg.2426) or 471875.6.peg.280 or 471875.6.peg.286.
- 12-methyl-3-hydroxy-tetra-decanoyl-ACP => 12-methyl-trans-tetra-dec-2-enoyl-ACP + H2O in the cytosol. 12-methyl-3-hydroxy-tetra-decanoyl-ACP hydro-lyase (EC 4.2.1.59), encoded by 471875.6.peg.2429.
- 11-methyl-dodecanoyl-ACP + H+ + Malonyl-[acyl-carrier protein] => 13-methyl-3-oxo-tetra-decanoyl-ACP + acyl carrier protein + CO2 in the cytosol. 11-methyl-dodecanoyl-ACPmalonyl-[acyl-carrier-protein] C-acyltransferase (decarboxylating) (EC 2.3.1.41), encoded by 471875.6.peg.2422 and 471875.6.peg.2427.
- 13-methyl-3-oxo-tetra-decanoyl-ACP + H+ + NADPH <=> 13-methyl-3-hydroxy-tetra-decanoyl-ACP + NADP+ in the cytosol. 13-methyl-3-oxo-tetra-decanoyl-ACPNADP+ oxidoreductase (EC 1.1.1.100), encoded by 471875.6.peg.1311 or (471875.6.peg.2017 and 471875.6.peg.2426) or 471875.6.peg.280 or 471875.6.peg.286.
- 13-methyl-3-hydroxy-tetra-decanoyl-ACP => 13-methyl-trans-tetra-dec-2-enoyl-ACP + H2O in the cytosol. 13-methyl-3-hydroxy-tetra-decanoyl-ACP hydro-lyase (EC 4.2.1.59), encoded by 471875.6.peg.2429.
- Decanoyl-ACP (n-C10:0ACP) + H+ + Malonyl-[acyl-carrier protein] => 3-Oxododecanoyl-[acyl-carrier protein] + acyl carrier protein + CO2 in the cytosol. 3-oxoacyl-[acyl-carrier-protein] synthase (n-C12:0) (EC 2.3.1.41), encoded by 471875.6.peg.2422 and 471875.6.peg.2427.
- 3-Oxododecanoyl-[acyl-carrier protein] + H+ + NADPH <=> (R)-3-Hydroxydodecanoyl-[acyl-carrier protein] + NADP+ in the cytosol. 3-oxoacyl-[acyl-carrier-protein] reductase (n-C12:0) (EC 1.1.1.100), encoded by 471875.6.peg.1311 or (471875.6.peg.2017 and 471875.6.peg.2426) or 471875.6.peg.280 or 471875.6.peg.286.
- (R)-3-Hydroxydodecanoyl-[acyl-carrier protein] => H2O + trans-Dodec-2-enoyl-[acyl-carrier protein] in the cytosol. 3-hydroxyacyl-[acyl-carrier-protein] dehydratase (n-C12:0) (EC 4.2.1.59), encoded by 471875.6.peg.2429.
- 12-methyl-tridecanoyl-ACP + H+ + Malonyl-[acyl-carrier protein] => 14-methyl-3-oxo-pentadecanoyl-ACP + acyl carrier protein + CO2 in the cytosol. 12-methyl-tridecanoyl-ACPmalonyl-[acyl-carrier-protein] C-acyltransferase (decarboxylating) (EC 2.3.1.41), encoded by 471875.6.peg.2422 and 471875.6.peg.2427.
- 14-methyl-3-oxo-pentadecanoyl-ACP + H+ + NADPH <=> 14-methyl-3-hydroxy-pentadecanoyl-ACP + NADP+ in the cytosol. 14-methyl-3-oxo-pentadecanoyl-ACPNADP+ oxidoreductase (EC 1.1.1.100), encoded by 471875.6.peg.1311 or (471875.6.peg.2017 and 471875.6.peg.2426) or 471875.6.peg.280 or 471875.6.peg.286.
- 14-methyl-3-hydroxy-pentadecanoyl-ACP => 14-methyl-trans-pentadec-2-enoyl-ACP + H2O in the cytosol. 14-methyl-3-hydroxy-pentadecanoyl-ACP hydro-lyase (EC 4.2.1.59), encoded by 471875.6.peg.2429.
- 12-methyl-tetra-decanoyl-ACP + H+ + Malonyl-[acyl-carrier protein] => 14-methyl-3-oxo-hexa-decanoyl-ACP + acyl carrier protein + CO2 in the cytosol. 12-methyl-tetra-decanoyl-ACPmalonyl-[acyl-carrier-protein] C-acyltransferase (decarboxylating) (EC 2.3.1.41), encoded by 471875.6.peg.2422 and 471875.6.peg.2427.
- 14-methyl-3-oxo-hexa-decanoyl-ACP + H+ + NADPH <=> 14-methyl-3-hydroxy-hexa-decanoyl-ACP + NADP+ in the cytosol. 14-methyl-3-oxo-hexa-decanoyl-ACPNADP+ oxidoreductase (EC 1.1.1.100), encoded by 471875.6.peg.1311 or (471875.6.peg.2017 and 471875.6.peg.2426) or 471875.6.peg.280 or 471875.6.peg.286.
- 14-methyl-3-hydroxy-hexa-decanoyl-ACP => 14-methyl-trans-hexa-dec-2-enoyl-ACP + H2O in the cytosol. 14-methyl-3-hydroxy-hexa-decanoyl-ACP hydro-lyase (EC 4.2.1.59), encoded by 471875.6.peg.2429.
- 13-methyl-tetra-decanoyl-ACP + H+ + Malonyl-[acyl-carrier protein] => 15-methyl-3-oxo-hexa-decanoyl-ACP + acyl carrier protein + CO2 in the cytosol. 13-methyl-tetra-decanoyl-ACPmalonyl-[acyl-carrier-protein] C-acyltransferase (decarboxylating) (EC 2.3.1.41), encoded by 471875.6.peg.2422 and 471875.6.peg.2427.
- 15-methyl-3-oxo-hexa-decanoyl-ACP + H+ + NADPH <=> 15-methyl-3-hydroxy-hexa-decanoyl-ACP + NADP+ in the cytosol. 15-methyl-3-oxo-hexa-decanoyl-ACPNADP+ oxidoreductase (EC 1.1.1.100), encoded by 471875.6.peg.1311 or (471875.6.peg.2017 and 471875.6.peg.2426) or 471875.6.peg.280 or 471875.6.peg.286.
- 15-methyl-3-hydroxy-hexa-decanoyl-ACP => 15-methyl-trans-hexa-dec-2-enoyl-ACP + H2O in the cytosol. 15-methyl-3-hydroxy-hexa-decanoyl-ACP hydro-lyase (EC 4.2.1.59), encoded by 471875.6.peg.2429.
- Dodecanoyl-ACP (n-C12:0ACP) + H+ + Malonyl-[acyl-carrier protein] => 3-Oxotetradecanoyl-[acyl-carrier protein] + acyl carrier protein + CO2 in the cytosol. 3-oxoacyl-[acyl-carrier-protein] synthase (n-C14:0) (EC 2.3.1.41), encoded by 471875.6.peg.2422 and 471875.6.peg.2427.
- 3-Oxotetradecanoyl-[acyl-carrier protein] + H+ + NADPH <=> (R)-3-Hydroxytetradecanoyl-[acyl-carrier protein] + NADP+ in the cytosol. 3-oxoacyl-[acyl-carrier-protein] reductase (n-C14:0) (EC 1.1.1.100), encoded by 471875.6.peg.1311 or (471875.6.peg.2017 and 471875.6.peg.2426) or 471875.6.peg.280 or 471875.6.peg.286.
- (R)-3-Hydroxytetradecanoyl-[acyl-carrier protein] => H2O + trans-Tetradec-2-enoyl-[acyl-carrier protein] in the cytosol. 3-hydroxyacyl-[acyl-carrier-protein] dehydratase (n-C14:0) (EC 4.2.1.59), encoded by 471875.6.peg.2429.
- H+ + Malonyl-[acyl-carrier protein] + Myristoyl-ACP (n-C14:0ACP) => 3-Oxohexadecanoyl-[acyl-carrier protein] + acyl carrier protein + CO2 in the cytosol. 3-oxoacyl-[acyl-carrier-protein] synthase (n-C16:0) (EC 2.3.1.41), encoded by 471875.6.peg.2422 and 471875.6.peg.2427.
- 3-Oxohexadecanoyl-[acyl-carrier protein] + H+ + NADPH <=> R-3-hydroxypalmitoyl-[acyl-carrier protein] + NADP+ in the cytosol. 3-oxoacyl-[acyl-carrier-protein] reductase (n-C16:0) (EC 1.1.1.100), encoded by 471875.6.peg.1311 or (471875.6.peg.2017 and 471875.6.peg.2426) or 471875.6.peg.280 or 471875.6.peg.286.
- R-3-hydroxypalmitoyl-[acyl-carrier protein] => H2O + trans-Hexadec-2-enoyl-[acyl-carrier protein] in the cytosol. 3-hydroxyacyl-[acyl-carrier-protein] dehydratase (n-C16:0) (EC 4.2.1.59), encoded by 471875.6.peg.2429.
- H+ + Malonyl-[acyl-carrier protein] + Palmitoyl-ACP (n-C16:0ACP) => 3-Oxooctadecanoyl-[acyl-carrier protein] + acyl carrier protein + CO2 in the cytosol. 3-oxoacyl-[acyl-carrier-protein] synthase (n-C18:0) (EC 2.3.1.41), encoded by 471875.6.peg.2422 and 471875.6.peg.2427.
- 3-Oxooctadecanoyl-[acyl-carrier protein] + H+ + NADPH <=> (R)-3-Hydroxyoctadecanoyl-[acyl-carrier protein] + NADP+ in the cytosol. 3-oxoacyl-[acyl-carrier-protein] reductase (n-C18:0) (EC 1.1.1.100), encoded by 471875.6.peg.1311 or (471875.6.peg.2017 and 471875.6.peg.2426) or 471875.6.peg.280 or 471875.6.peg.286.
- (R)-3-Hydroxyoctadecanoyl-[acyl-carrier protein] => H2O + trans-octadec-2-enoyl-[acyl-carrier protein] in the cytosol. 3-hydroxyacyl-[acyl-carrier-protein] dehydratase (n-C18:0) (EC 4.2.1.59), encoded by 471875.6.peg.2429.
- 2-methylpropionyl-ACP,isobutyryl-ACP + H+ + Malonyl-[acyl-carrier protein] => 4-methyl-3-oxo-pentanoyl-ACP + acyl carrier protein + CO2 in the cytosol. 2-methylpropionyl-ACPmalonyl-[acyl-carrier-protein] C-acyltransferase (decarboxylating) (EC 2.3.1.41), encoded by 471875.6.peg.2422 and 471875.6.peg.2427.
- 4-methyl-3-oxo-pentanoyl-ACP + H+ + NADPH <=> 4-methyl-3-hydroxy-pentanoyl-ACP + NADP+ in the cytosol. 4-methyl-3-oxo-pentanoyl-ACPNADP+ oxidoreductase (EC 1.1.1.100), encoded by 471875.6.peg.1311 or (471875.6.peg.2017 and 471875.6.peg.2426) or 471875.6.peg.280 or 471875.6.peg.286.
- 4-methyl-3-hydroxy-pentanoyl-ACP => 4-methyl-trans-pent-2-enoyl-ACP + H2O in the cytosol. 4-methyl-3-hydroxy-pentanoyl-ACP hydro-lyase (EC 4.2.1.59), encoded by 471875.6.peg.2429.
- 3-methylbutanoyl-ACP,isovaleryl-ACP + H+ + Malonyl-[acyl-carrier protein] => 5-methyl-3-oxo-hexanoyl-ACP + acyl carrier protein + CO2 in the cytosol. 3-methylbutanoyl-ACPmalonyl-[acyl-carrier-protein] C-acyltransferase (decarboxylating) (EC 2.3.1.41), encoded by 471875.6.peg.2422 and 471875.6.peg.2427.
- 5-methyl-3-oxo-hexanoyl-ACP + H+ + NADPH <=> 5-methyl-3-hydroxy-hexanoyl-ACP + NADP+ in the cytosol. 5-methyl-3-oxo-hexanoyl-ACPNADP+ oxidoreductase (EC 1.1.1.100), encoded by 471875.6.peg.1311 or (471875.6.peg.2017 and 471875.6.peg.2426) or 471875.6.peg.280 or 471875.6.peg.286.
- 5-methyl-3-hydroxy-hexanoyl-ACP => 5-methyl-trans-hex-2-enoyl-ACP + H2O in the cytosol. 5-methyl-3-hydroxy-hexanoyl-ACP hydro-lyase (EC 4.2.1.59), encoded by 471875.6.peg.2429.
- 2-methylbutanoyl-ACP,2-methylbutyryl-ACP + H+ + Malonyl-[acyl-carrier protein] => 4-methyl-3-oxo-hexanoyl-ACP + acyl carrier protein + CO2 in the cytosol. 4-methyl-3-oxo-hexanoyl-ACPmalonyl-[acyl-carrier-protein] C-acyltransferase (decarboxylating) (EC 2.3.1.41), encoded by 471875.6.peg.2422 and 471875.6.peg.2427.
- 4-methyl-3-oxo-hexanoyl-ACP + H+ + NADPH <=> 4-methyl-3-hydroxy-hexanoyl-ACP + NADP+ in the cytosol. 4-methyl-3-oxo-hexanoyl-ACPNADP+ oxidoreductase (EC 1.1.1.100), encoded by 471875.6.peg.1311 or (471875.6.peg.2017 and 471875.6.peg.2426) or 471875.6.peg.280 or 471875.6.peg.286.
- 4-methyl-3-hydroxy-hexanoyl-ACP => 4-methyl-trans-hex-2-enoyl-ACP + H2O in the cytosol. 4-methyl-3-hydroxy-hexanoyl-ACP hydro-lyase (EC 4.2.1.59), encoded by 471875.6.peg.2429.
- 4-methyl-pentanoyl-ACP + H+ + Malonyl-[acyl-carrier protein] => 6-methyl-3-oxo-heptanoyl-ACP + acyl carrier protein + CO2 in the cytosol. 4-methyl-pentanoyl-ACPmalonyl-[acyl-carrier-protein] C-acyltransferase (decarboxylating) (EC 2.3.1.41), encoded by 471875.6.peg.2422 and 471875.6.peg.2427.
- 6-methyl-3-oxo-heptanoyl-ACP + H+ + NADPH <=> 6-methyl-3-hydroxy-heptanoyl-ACP + NADP+ in the cytosol. 6-methyl-3-oxo-heptanoyl-ACPNADP+ oxidoreductase (EC 1.1.1.100), encoded by 471875.6.peg.1311 or (471875.6.peg.2017 and 471875.6.peg.2426) or 471875.6.peg.280 or 471875.6.peg.286.
- 6-methyl-3-hydroxy-heptanoyl-ACP => 6-methyl-trans-hept-2-enoyl-ACP + H2O in the cytosol. 6-methyl-3-hydroxy-heptanoyl-ACP hydro-lyase (EC 4.2.1.59), encoded by 471875.6.peg.2429.
- 4-methyl-hexanoyl-ACP + H+ + Malonyl-[acyl-carrier protein] => 6-methyl-3-oxo-octanoyl-ACP + acyl carrier protein + CO2 in the cytosol. 4-methyl-hexanoyl-ACPmalonyl-[acyl-carrier-protein] C-acyltransferase (decarboxylating) (EC 2.3.1.41), encoded by 471875.6.peg.2422 and 471875.6.peg.2427.
- 6-methyl-3-oxo-octanoyl-ACP + H+ + NADPH <=> 6-methyl-3-hydroxy-octanoyl-ACP + NADP+ in the cytosol. 6-methyl-3-oxo-octanoyl-ACPNADP+ oxidoreductase (EC 1.1.1.100), encoded by 471875.6.peg.1311 or (471875.6.peg.2017 and 471875.6.peg.2426) or 471875.6.peg.280 or 471875.6.peg.286.
- 6-methyl-3-hydroxy-octanoyl-ACP => 6-methyl-trans-oct-2-enoyl-ACP + H2O in the cytosol. 6-methyl-3-hydroxy-octanoyl-ACP hydro-lyase (EC 4.2.1.59), encoded by 471875.6.peg.2429.
- 5-methyl-hexanoyl-ACP + H+ + Malonyl-[acyl-carrier protein] => 7-methyl-3-oxo-octanoyl-ACP + acyl carrier protein + CO2 in the cytosol. 5-methyl-hexanoyl-ACPmalonyl-[acyl-carrier-protein] C-acyltransferase (decarboxylating) (EC 2.3.1.41), encoded by 471875.6.peg.2422 and 471875.6.peg.2427.
- 7-methyl-3-oxo-octanoyl-ACP + H+ + NADPH <=> 7-methyl-3-hydroxy-octanoyl-ACP + NADP+ in the cytosol. 7-methyl-3-oxo-octanoyl-ACPNADP+ oxidoreductase (EC 1.1.1.100), encoded by 471875.6.peg.1311 or (471875.6.peg.2017 and 471875.6.peg.2426) or 471875.6.peg.280 or 471875.6.peg.286.
- 7-methyl-3-hydroxy-octanoyl-ACP => 7-methyl-trans-oct-2-enoyl-ACP + H2O in the cytosol. 7-methyl-3-hydroxy-octanoyl-ACP hydro-lyase (EC 4.2.1.59), encoded by 471875.6.peg.2429.
- Butyryl-ACP (n-C4:0ACP) + H+ + Malonyl-[acyl-carrier protein] => 3-Oxohexanoyl-[acyl-carrier protein] + acyl carrier protein + CO2 in the cytosol. 3-oxoacyl-[acyl-carrier-protein] synthase (n-C6:0) (EC 2.3.1.41), encoded by 471875.6.peg.2422 and 471875.6.peg.2427.
- 3-Oxohexanoyl-[acyl-carrier protein] + H+ + NADPH <=> (R)-3-Hydroxyhexanoyl-[acyl-carrier protein] + NADP+ in the cytosol. 3-oxoacyl-[acyl-carrier-protein] reductase (n-C6:0) (EC 1.1.1.100), encoded by 471875.6.peg.1311 or (471875.6.peg.2017 and 471875.6.peg.2426) or 471875.6.peg.280 or 471875.6.peg.286.
- (R)-3-Hydroxyhexanoyl-[acyl-carrier protein] => H2O + trans-Hex-2-enoyl-[acyl-carrier protein] in the cytosol. 3-hydroxyacyl-[acyl-carrier-protein] dehydratase (n-C6:0) (EC 4.2.1.59), encoded by 471875.6.peg.2429.
- 6-methyl-heptanoyl-ACP + H+ + Malonyl-[acyl-carrier protein] => 8-methyl-3-oxo-nonanoyl-ACP + acyl carrier protein + CO2 in the cytosol. 6-methyl-heptanoyl-ACPmalonyl-[acyl-carrier-protein] C-acyltransferase (decarboxylating) (EC 2.3.1.41), encoded by 471875.6.peg.2422 and 471875.6.peg.2427.
- 8-methyl-3-oxo-nonanoyl-ACP + H+ + NADPH <=> 8-methyl-3-hydroxy-nonanoyl-ACP + NADP+ in the cytosol. 8-methyl-3-oxo-nonanoyl-ACPNADP+ oxidoreductase (EC 1.1.1.100), encoded by 471875.6.peg.1311 or (471875.6.peg.2017 and 471875.6.peg.2426) or 471875.6.peg.280 or 471875.6.peg.286.
- 8-methyl-3-hydroxy-nonanoyl-ACP => 8-methyl-trans-non-2-enoyl-ACP + H2O in the cytosol. 8-methyl-3-hydroxy-nonanoyl-ACP hydro-lyase (EC 4.2.1.59), encoded by 471875.6.peg.2429.
- 6-methyl-octanoyl-ACP + H+ + Malonyl-[acyl-carrier protein] => 8-methyl-3-oxo-decanoyl-ACP + acyl carrier protein + CO2 in the cytosol. 6-methyl-octanoyl-ACPmalonyl-[acyl-carrier-protein] C-acyltransferase (decarboxylating) (EC 2.3.1.41), encoded by 471875.6.peg.2422 and 471875.6.peg.2427.
- 8-methyl-3-oxo-decanoyl-ACP + H+ + NADPH <=> 8-methyl-3-hydroxy-decanoyl-ACP + NADP+ in the cytosol. 8-methyl-3-oxo-decanoyl-ACPNADP+ oxidoreductase (EC 1.1.1.100), encoded by 471875.6.peg.1311 or (471875.6.peg.2017 and 471875.6.peg.2426) or 471875.6.peg.280 or 471875.6.peg.286.
- 8-methyl-3-hydroxy-decanoyl-ACP => 8-methyl-trans-dec-2-enoyl-ACP + H2O in the cytosol. 8-methyl-3-hydroxy-decanoyl-ACP hydro-lyase (EC 4.2.1.59), encoded by 471875.6.peg.2429.
- 7-methyl-octanoyl-ACP + H+ + Malonyl-[acyl-carrier protein] => 9-methyl-3-oxo-decanoyl-ACP + acyl carrier protein + CO2 in the cytosol. 7-methyl-octanoyl-ACPmalonyl-[acyl-carrier-protein] C-acyltransferase (decarboxylating) (EC 2.3.1.41), encoded by 471875.6.peg.2422 and 471875.6.peg.2427.
- 9-methyl-3-oxo-decanoyl-ACP + H+ + NADPH <=> 9-methyl-3-hydroxy-decanoyl-ACP + NADP+ in the cytosol. 9-methyl-3-oxo-decanoyl-ACPNADP+ oxidoreductase (EC 1.1.1.100), encoded by 471875.6.peg.1311 or (471875.6.peg.2017 and 471875.6.peg.2426) or 471875.6.peg.280 or 471875.6.peg.286.
- 9-methyl-3-hydroxy-decanoyl-ACP => 9-methyl-trans-dec-2-enoyl-ACP + H2O in the cytosol. 9-methyl-3-hydroxy-decanoyl-ACP hydro-lyase (EC 4.2.1.59), encoded by 471875.6.peg.2429.
- H+ + Hexanoyl-ACP (n-C6:0ACP) + Malonyl-[acyl-carrier protein] => 3-Oxooctanoyl-[acyl-carrier protein] + acyl carrier protein + CO2 in the cytosol. 3-oxoacyl-[acyl-carrier-protein] synthase (n-C8:0) (EC 2.3.1.41), encoded by 471875.6.peg.2422 and 471875.6.peg.2427.
- 3-Oxooctanoyl-[acyl-carrier protein] + H+ + NADPH <=> (R)-3-Hydroxyoctanoyl-[acyl-carrier protein] + NADP+ in the cytosol. 3-oxoacyl-[acyl-carrier-protein] reductase (n-C8:0) (EC 1.1.1.100), encoded by 471875.6.peg.1311 or (471875.6.peg.2017 and 471875.6.peg.2426) or 471875.6.peg.280 or 471875.6.peg.286.
- (R)-3-Hydroxyoctanoyl-[acyl-carrier protein] => H2O + trans-Oct-2-enoyl-[acyl-carrier protein] in the cytosol. 3-hydroxyacyl-[acyl-carrier-protein] dehydratase (n-C8:0) (EC 4.2.1.59), encoded by 471875.6.peg.2429.
- 8-methyl-decanoyl-ACP + H+ + Malonyl-[acyl-carrier protein] => 10-methyl-3-oxo-dodecanoyl-ACP + acyl carrier protein + CO2 in the cytosol. 8-methyl-decanoyl-ACPmalonyl-[acyl-carrier-protein] C-acyltransferase (decarboxylating) (EC 2.3.1.41), encoded by 471875.6.peg.2422 and 471875.6.peg.2427.
- 10-methyl-3-oxo-dodecanoyl-ACP + H+ + NADPH <=> 10-methyl-3-hydroxy-dodecanoyl-ACP + NADP+ in the cytosol. 10-methyl-3-oxo-dodecanoyl-ACPNADP+ oxidoreductase (EC 1.1.1.100), encoded by 471875.6.peg.1311 or (471875.6.peg.2017 and 471875.6.peg.2426) or 471875.6.peg.280 or 471875.6.peg.286.
- 10-methyl-3-hydroxy-dodecanoyl-ACP => 10-methyl-trans-dodec-2-enoyl-ACP + H2O in the cytosol. 10-methyl-3-hydroxy-dodecanoyl-ACP hydro-lyase (EC 4.2.1.59), encoded by 471875.6.peg.2429.
- 8-methyl-nonanoyl-ACP + H+ + Malonyl-[acyl-carrier protein] => 10-methyl-3-oxo-undecanoyl-ACP + acyl carrier protein + CO2 in the cytosol. 8-methyl-nonanoyl-ACPmalonyl-[acyl-carrier-protein] C-acyltransferase (decarboxylating) (EC 2.3.1.41), encoded by 471875.6.peg.2422 and 471875.6.peg.2427.
- 10-methyl-3-oxo-undecanoyl-ACP + H+ + NADPH <=> 10-methyl-3-hydroxy-undecanoyl-ACP + NADP+ in the cytosol. 10-methyl-3-oxo-undecanoyl-ACPNADP+ oxidoreductase (EC 1.1.1.100), encoded by 471875.6.peg.1311 or (471875.6.peg.2017 and 471875.6.peg.2426) or 471875.6.peg.280 or 471875.6.peg.286.
- 10-methyl-3-hydroxy-undecanoyl-ACP => 10-methyl-trans-undec-2-enoyl-ACP + H2O in the cytosol. 10-methyl-3-hydroxy-undecanoyl-ACP hydro-lyase (EC 4.2.1.59), encoded by 471875.6.peg.2429.
- 9-methyl-decanoyl-ACP + H+ + Malonyl-[acyl-carrier protein] => 11-methyl-3-oxo-dodecanoyl-ACP + acyl carrier protein + CO2 in the cytosol. 9-methyl-decanoyl-ACPmalonyl-[acyl-carrier-protein] C-acyltransferase (decarboxylating) (EC 2.3.1.41), encoded by 471875.6.peg.2422 and 471875.6.peg.2427.
- 11-methyl-3-oxo-dodecanoyl-ACP + H+ + NADPH <=> 11-methyl-3-hydroxy-dodecanoyl-ACP + NADP+ in the cytosol. 11-methyl-3-oxo-dodecanoyl-ACPNADP+ oxidoreductase (EC 1.1.1.100), encoded by 471875.6.peg.1311 or (471875.6.peg.2017 and 471875.6.peg.2426) or 471875.6.peg.280 or 471875.6.peg.286.
- 11-methyl-3-hydroxy-dodecanoyl-ACP => 11-methyl-trans-dodec-2-enoyl-ACP + H2O in the cytosol. 11-methyl-3-hydroxy-dodecanoyl-ACP hydro-lyase (EC 4.2.1.59), encoded by 471875.6.peg.2429.
- Acetyl-ACP + H+ + Malonyl-[acyl-carrier protein] => acyl carrier protein + Acetoacetyl-ACP + CO2 in the cytosol. beta-ketoacyl-ACP synthase (EC 2.3.1.41), encoded by 471875.6.peg.2422 and 471875.6.peg.2427.
- Acetoacetyl-ACP + H+ + NADPH <=> (3R)-3-Hydroxyacyl-[acyl-carrier protein] + NADP+ in the cytosol. 3-oxoacyl-[acyl-carrier-protein] reductase (n-C4:0) (EC 1.1.1.100), encoded by 471875.6.peg.1311 or (471875.6.peg.2017 and 471875.6.peg.2426) or 471875.6.peg.280 or 471875.6.peg.286.
- (3R)-3-Hydroxyacyl-[acyl-carrier protein] => But-2-enoyl-[acyl-carrier protein] + H2O in the cytosol. 3-hydroxyacyl-[acyl-carrier-protein] dehydratase (n-C4:0) (EC 4.2.1.59), encoded by 471875.6.peg.2429.

Genes: 471875.6.peg.2429, 471875.6.peg.1311, 471875.6.peg.2017, 471875.6.peg.2426, 471875.6.peg.280, 471875.6.peg.286, 471875.6.peg.2422, 471875.6.peg.2427